Organism: Homo sapiens

Components:
1. FAM90A26 (Protein FAM90A26, UniProt D6RGX4)
2. BRD4 (Bromodomain-containing protein 4, UniProt O60885)
3. FAM90A1 (Protein FAM90A1, UniProt Q86YD7)

hu.MAP: huMAP3_02128.1
Evidence: machine learning method evidence used in automatic assertion (ECO:0008004)

Complex: Predicted complex BRD4-FAM90A1-FAM90A26
Complex Portal accession: CPX-12124